Teichoic acid biosynthesis - Pseudomonas graminis
KEGG pathway pgg00552
Organism: Pseudomonas graminis (Prokaryotes > Bacteria > other Gammaproteobacteria > Pseudomonas)
Genes are placed on KEGG's reference pathway by orthology. The organism may not use every step.
Class: Metabolism > Glycan biosynthesis and metabolism

Teichoic acids (TAs) are a class of cell surface glycopolymers found in the cell wall of Gram-positive bacteria. They are anionic polymers consisting of glycerol phosphate (GroP) or ribitol phosphate (RboP) repeat units linked by phosphodiester bonds. There are two types of teichoic acids: wall teichoic acid (WTA), which is attached to peptidoglycan by a disaccharide linkage unit, and lipoteichoic acid (LTA), which is attached to the plasma membrane by the Glc-DAG anchor. The repat units of both WTA and LTA may further be modified by glycosyl residues and/or D-alanine esters, generating structural variations.

## Reactions
di-trans,poly-cis-Undecaprenyl diphosphate => di-trans,poly-cis-Undecaprenyl phosphate. di-trans,poly-cis-Undecaprenyl diphosphate + H2O <=> di-trans,poly-cis-Undecaprenyl phosphate + Orthophosphate (R05627, EC 3.6.1.27). Catalysed by undecaprenyl-diphosphatase: FX982_04319.
UDP-N-acetyl-alpha-D-glucosamine => UDP-2-acetamido-4-dehydro-2,6-dideoxyglucose. UDP-N-acetyl-alpha-D-glucosamine <=> UDP-2-acetamido-4-dehydro-2,6-dideoxyglucose + H2O (R10266, EC 4.2.1.135). Catalysed by UDP-N-acetylglucosamine 4,6-dehydratase: FX982_00130.
